Francisella tularensis subsp. novicida U112

Carbohydrate-active enzymes of this genome, by CAZy family (locus or protein name [GenBank protein]).
Taxonomy ID: 401614
Lineage: cellular organisms; Bacteria; Pseudomonadati; Pseudomonadota; Gammaproteobacteria; Thiotrichales; Francisellaceae; Francisella; Francisella tularensis; Francisella tularensis subsp. novicida
Glycoside Hydrolases (GH) in 19 proteins; GlycosylTransferases (GT) in 31 proteins; Carbohydrate Esterases (CE) in 2 proteins; Auxiliary Activitys (AA) in 1 proteins; Carbohydrate-Binding Modules (CBM) in 8 proteins

GH3 (2): FTN_1474 (BglX) [ABB76142.1]; FTN_0806 [ABK89694.1]
GH18+CBM5+CBM5+CBM5 (1): chitinase A (ChiA; FTN_0627) [ABB76136.1]
GH18+CBM73 (1): FTN_1644 (ChiD) [ABK90502.1]
GH23 (1): FTN_0496 (SlT) [ABK89392.1]
GH31 (1): FTN_0911 [ABK89799.1]
GH32 (1): FTN_0058 [ABK88969.1]
GH33 (1): lipid A Kdo hydrolase (KdoH1) (sialidase-like subunit) [ADR71924.1]
GH37 (1): FTN_1328 (TreA) [ABK90203.1]
GH73 (2): FTN_0890 [ABK89778.1]; FTN_1265 [ABK90146.1]
GH77 (1): FTN_0518 (MalQ) [ABK89413.1]
GH102 (1): FTN_1286 (MltA) [ABK90167.1]
GHnc (3): FTN_0977 [ABK89865.1]; FTN_0918 [ABK89806.1]; FTN_0103 [ABK89014.1]
GT2 (7): UDP-Glc: undecaprenyl-P β-glucosyltransferase (FlmF1;GtrB;FTN_1403) [ABK90273.1]; UDP-GalNAc: undecaprenyl-P β-N-acetylgalactosaminyltransferase (FlmF2;FTN_0545) [ABK89440.1]; FTN_0300 [ABK89206.1]; FTN_1214 [ABK90095.1]; FTN_0453 [ABK89356.1]; FTN_1213 [ABK90094.1]; AW25_1484 [AJI60485.1]
GT4 (10): WbtD [ABK81661.1]; WbtG [ABK81665.1]; WbtQ [ABK81666.1]; FTN_1218 [ABK90099.1]; FTN_1212 [ABK90093.1]; FTN_1253 (LpcC) [ABK90134.1]; FTN_1427 (WbtD) [ABK90295.1]; FTN_0130 [ABK89041.1]; FTN_1423 (WbtG) [ABK90291.1]; FTN_1422 (WbtN) [ABK90290.1]
GT5 (1): FTN_0516 (GlgA) [ABK89411.1]
GT8 (1): FTN_1255 (fragment) [ABK90136.1]
GT19 (1): FTN_1477 (LpxB) [ABK90344.1]
GT28 (1): FTN_1195 (MurG) [ABK90081.1]
GT30 (1): FTN_1469 (KdtA) [ABK90337.1]
GT35 (1): FTN_0517 (GlgP) [ABK89412.1]
GT83 (1): FTN_0546 [ABK89441.1]
GT107 (2): FTN_1215 (KpsC) [ABK90096.1]; AW25_792 [AJI61148.1]
GT119 (1): AW25_1486 (FtsW) [AJI60391.1]
GT121 (2): AW25_750 [AJI60936.1]; FTN_1256 [ABK90137.1]
GTnc (2): FTN_1554 [ABK90418.1]; FTN_0538 (FlmK;ArnT) [ABK89433.1]
CE9 (1): FTN_1149 (NagA) [ABK90035.1]
CE11 (1): FTN_0165 (LpxC) (fragment) [ABK89075.1]
AA10+CBM5 (1): FTN_1192 [ABK90078.1]
CBM48+GH13 (2): FTN_0512 (GlgX) [ABK89407.1]; FTN_0513 (GlgB) [ABK89408.1]
CBM73+CBM5 (1): chitin-binding protein (CpbA;FTN_148) [ABB76139.1]
CBM73+GH18 (1): chitinase B (ChiB; FTN_1744) [ABB76137.1]